Photosynthesis > photophosphorylation > photosystem II > assembly and maintenance > LPA2 protein
Ostreococcus lucimarinus, MapMan bin assignment (Mercator4 X4, Ensembl Plants 39)

Identifier: 1.1.1.3.2
Parent bin: Photosynthesis > photophosphorylation > photosystem II > assembly and maintenance

Genes assigned to this bin (1):
- OSTLU_28577 (hypothetical protein)
